Lysine biosynthesis in Psychrobacillus glaciei PB01

Genome GCF_008973485.1 (Bacilli); 10 of 12 orthologous groups present.

- MetL1, Aspartate kinase (COG0527; EC 2.7.2.4): PB01_RS05655 (WP_225986180.1, 243 aa), PB01_RS12590 (WP_151700525.1, 405 aa), PB01_RS16045 (WP_151701114.1, 454 aa)
  L-aspartate + ATP = 4-phospho-L-aspartate + ADP
- Asd, Aspartate-semialdehyde dehydrogenase (COG0136; EC 1.2.1.11): PB01_RS06895 (WP_151699523.1, 348 aa)
  L-aspartate 4-semialdehyde + phosphate + NADP(+) = 4-phospho-L-aspartate + NADPH + H(+)
- DapA, 4-hydroxy-tetrahydrodipicolinate synthase (COG0329; EC 4.3.3.7): PB01_RS06900 (WP_151699524.1, 293 aa), PB01_RS18815 (WP_151701599.1, 307 aa)
  L-aspartate 4-semialdehyde + pyruvate = (2S,4S)-4-hydroxy-2,3,4,5-tetrahydrodipicolinate + H2O + H(+)
- DapB, 4-hydroxy-tetrahydrodipicolinate reductase (COG0289; EC 1.17.1.8): PB01_RS07655 (WP_151699659.1, 258 aa)
  (1) (S)-2,3,4,5-tetrahydrodipicolinate + NAD(+) + H2O = (2S,4S)-4-hydroxy-2,3,4,5-tetrahydrodipicolinate + NADH + H(+). (2) (S)-2,3,4,5-tetrahydrodipicolinate + NADP(+) + H2O = (2S,4S)-4-hydroxy-2,3,4,5-tetrahydrodipicolinate + NADPH + H(+)
- AbgB, N-acetyldiaminopimelate deacetylase (COG1473; EC 3.5.1.47): PB01_RS00770 (WP_151698411.1, 371 aa), PB01_RS00780 (WP_151698413.1, 407 aa), PB01_RS00805 (WP_151698417.1, 367 aa), PB01_RS01410 (WP_151701927.1, 470 aa), PB01_RS01635 (WP_151698559.1, 400 aa), PB01_RS04510 (WP_151699085.1, 378 aa), PB01_RS12670 (WP_151700541.1, 392 aa), PB01_RS14140 (WP_151700793.1, 385 aa), PB01_RS15295 (WP_151700996.1, 389 aa), PB01_RS16215 (WP_151701146.1, 371 aa), PB01_RS16245 (WP_151701151.1, 468 aa), PB01_RS17910 (WP_151701430.1, 391 aa)
  N-acetyl-(2S,6S)-2,6-diaminopimelate + H2O = (2S,6S)-2,6-diaminopimelate + acetate
- DapF, Diaminopimelate epimerase (COG0253; EC 5.1.1.7): PB01_RS09315 (WP_151699952.1, 293 aa)
  (2S,6S)-2,6-diaminopimelate = meso-2,6-diaminopimelate
- LysA, Diaminopimelate decarboxylase (COG0019; EC 4.1.1.20): PB01_RS07320 (WP_151699600.1, 438 aa)
  meso-2,6-diaminopimelate + H(+) = L-lysine + CO2
- ARO8, 2-aminoadipate aminotransferase (COG1167; EC 2.6.1.39): PB01_RS00070 (WP_151698309.1, 470 aa), PB01_RS11010 (WP_151700246.1, 459 aa), PB01_RS16980 (WP_151701279.1, 406 aa)
  L-2-aminoadipate + 2-oxoglutarate = 2-oxoadipate + L-glutamate
- LysX, LysW-2-aminoadipate ligase (COG0189; EC 6.3.2.43): PB01_RS12370 (WP_151700486.1, 292 aa), PB01_RS12375 (WP_151700487.1, 272 aa), PB01_RS15120 (WP_151700966.1, 317 aa)
  [amino-group carrier protein]-C-terminal-L-glutamate + L-2-aminoadipate + ATP = [amino-group carrier protein]-C-terminal-N-(1,4-dicarboxybutan-1-yl)-L-glutamine + ADP + phosphate + H(+)
- Saccharopine reductase, EC 1.5.1.10 (COG1748): PB01_RS02610 (WP_151698739.1, 387 aa)
Not found in this genome: DapD (COG2171), Lys2b (COG3320)
